Organism: Mus musculus (translated from human by orthology)
Evidence: text mining, prediction, high-throughput screens or automatic expansion of pathway diagrams; not curated as such by hand

Text-mined or predicted regulation:
1. Transcription factors without a cited paper, each regulates transcription of [this gene product]: E2f1, Ets1, Fos, Hnf4a, Mitf, Stat1, Tfap2c [PAZAR, DoRothEA confidence D]; Egr1, Znf263 [ENCODE-proximal, PAZAR, DoRothEA confidence D]; Elf5, Elk1, Hbp1, Kmt2b, Six5, Srf, Tgif2, Zbtb11, Znf592 [ReMap, DoRothEA confidence D]; Fosl1, Gabpa [ENCODE-proximal]

Target: Znf668
Identifier: Q8K2R5
Protein name: Zinc finger protein 668